# Coenzyme metabolism > tetrahydrofolate metabolism > bifunctional dihydropterin diphosphokinase and dihydropteroate synthase

Organism: Lonicera japonica
Source: MapMan bin assignment (PLAZA 5.0)

Genes assigned to this bin (1):
- Lj3P1029T28

Identifier: 7.5.3
Parent bin: Coenzyme metabolism > tetrahydrofolate metabolism
